(3S)-linalool biosynthesis

Organism: Oryza nivara
Source: OnivaraCyc enzyme list, placed on PMN pathways by enzyme name (computationally predicted pathway/genome database)

Reaction steps:
1. prenyl diphosphate + 3-methylbut-3-en-1-yl diphosphate => geranyl diphosphate + diphosphate (EC 2.5.1.1; GPPSYN-RXN)
   enzyme: geranyl diphosphate synthase, encoded by ONIVA08G05410, ONIVA07G18410
2. geranyl diphosphate + H2O => (3S)-linalool + diphosphate (EC 4.2.3.25; 4.2.3.25-RXN)
   enzyme: (3S)-linalool synthase, encoded by ONIVA10G15370, ONIVA02G01560

Genes (4): ONIVA08G05410, ONIVA07G18410, ONIVA10G15370, ONIVA02G01560

Identifier: PWY-7141
Synonyms: (S)-linalool biosynthesis; S-(+)-linalool biosynthesis
Pathway class: Aroma Compound Biosynthesis; Linalool Biosynthesis
Linked pathways: prenyl diphosphate -> mevalonate pathway I
Expected taxonomic range: Eukaryota
Expected taxonomic range: Eukaryota
References: PMID 15031409, 17440821, 15668008, 21488169, 11848932, 7864636, 20675444

Summary (from the reference record of this pathway):
General Background Linalool (3,7-dimethyl-1,6-octadien-3-ol), also spelt linaloöl) is an acyclic monoterpene alcohol with a pleasant fragrance associated with a diverse array of plants [PMID 7522061]. It is found in lavender, bergamot, jasmine, basil, rosemary, sage, star-anise, cinnamon, clove, nutmeg, coriander, cardamom, ginger, black pepper and mandarin, and is one of the three terpene compounds principally responsible for Muscat aroma. Linalool is a primary compound in floral scent research. Both enantiomeric forms, (3R)-linalool and (3S)-linalool, occur in nature. Linalool is involved as an attractant in plant interactions with pollinators, herbivores and parasitoids. It has also been shown to be induced by artificial wounding and by jasmonic acid [PMID 17440821]. The de novo synthesis of linalool has been demonstrated in floral tissues [PMID 17440821], barks and roots. Junipers, dicots and monocots emit linalool along with other monoterpenoids. Even though fungi typically do not produce monoterpenes, the de novo synthesis of linalool was demonstrate in some fungi, including the wine yeast strain, Saccharomyces cerevisiae M522, in the absence of grape derived precursors [PMID 15668008]. Recently, it has been demonstrated that linalool is a potent precursor for an advanced biofuel. It can be chemically converted to 1-methyl-cyclopent-2-enol and isobutylene. Dehydration of the alcohol gives rise to methylcyclopentadiene dimers which can be converted into a high density fuel [PMID 21488169]. About this Pathway This pathway naturally occurs in the plant Clarkia breweri, which produces a variety of terpenoids, with (3S)-linalool being a predominant one. GPP synthase (GPPS) catalyzes the synthesis of the C10 monoterpene geranyl diphosphate (GPP) from the C5 compounds isopentenyl diphosphate and dimethylallyl diphosphate [PMID 11848932]. A cDNA encoding the small subunit of the enzyme was isolated from Clarkia breweri and shown to have 45% amino acid sequence identity to the Mentha x piperita GPPS small subunit (GPPS.SSU) [PMID 15031409]. When the Clarkia breweri small subunit was coexpressed with the large subunit of GPPS from Mentha x piperita, it demonstrated geranyl diphosphate synthase activity in vitro [PMID 15031409]. The gene encoding the large subunit of the enzyme has not yet been isolated from Clarkia breweri. (3S)-linalool is produced in a single step from geranylpyrophosphate (GPP) by the monomeric enzyme EC 4.2.3.25, S-linalool synthase (LIS) [PMID 7864636]. LIS activity is detected only in floral tissues of the plant. The pathway was engineered in Saccharomyces cerevisiae to promote the production of (3S)-linalool for commercial purposes. The HMG genes were mutated in Saccharomyces cerevisiae to increase flux through the mevalonate pathway, giving rise to a higher yield of the precursor geranyl diphosphate. The Clarkia breweri Lis gene was simultaneously introduced to produce (S)-linalool synthase which led to enhanced synthesis of (3S)-linalool in yeast [PMID 20675444].
